Pathway: Phosphonate and phosphinate metabolism - Aeromonas mytilicola subsp. aquatica
KEGG pathway amyq00440
Organism: Aeromonas mytilicola subsp. aquatica (Prokaryotes > Bacteria > other Gammaproteobacteria > Aeromonas)
The steps and any description are KEGG's general ones. This genome's genes are matched to them by orthology.
Only part of this genome's gene assignments is listed here.
Class: Metabolism > Metabolism of other amino acids

## Reactions
- 2-Aminoethylphosphonate => Phosphonoacetaldehyde. 2-Aminoethylphosphonate + Pyruvate <=> Phosphonoacetaldehyde + L-Alanine (R04152, EC 2.6.1.37). Catalysed by 2-aminoethylphosphonate-pyruvate transaminase: phnW (ACFWHB_12460).
